Tetrahydrofolate interconversion in Tengunoibacter tsumagoiensis

Class: One-carbon metabolism. Proteins placed by automatic annotation (unreviewed entries).

Member: glycine hydroxymethyltransferase (EC 2.1.2.1). Genes: glyA (KTT_31160, A0A402A286)
  (6R)-5,10-methylene-5,6,7,8-tetrahydrofolate + glycine + H2O = (6S)-5,6,7,8-tetrahydrofolate + L-serine [RHEA:15481]
Member: methenyltetrahydrofolate cyclohydrolase (EC 3.5.4.9); methylenetetrahydrofolate dehydrogenase (NADP(+)) (EC 1.5.1.5). Genes: folD (KTT_29730, A0A402A1W9)
  (6R)-5,10-methenyltetrahydrofolate + H2O = (6R)-10-formyltetrahydrofolate + H(+) [RHEA:23700]
  (6R)-5,10-methylene-5,6,7,8-tetrahydrofolate + NADP(+) = (6R)-5,10-methenyltetrahydrofolate + NADPH [RHEA:22812]
Other members. Genes: metF-2_1 (KTT_19130, A0A401ZYX0), metF-2_2 (KTT_57840, A0A402AAE6)
